# Protein biosynthesis > translation initiation > Pre-Initiation Complex (PIC) module > eIF3 mRNA-to-PIC binding complex > component eIF3f

Organism: Aegilops tauschii
Source: MapMan bin assignment (PLAZA 5.0)

Genes assigned to this bin (1):
- AET6Gv20212700

Identifier: 17.4.1.3.6
Parent bin: Protein biosynthesis > translation initiation > Pre-Initiation Complex (PIC) module > eIF3 mRNA-to-PIC binding complex
